# Phosphotransferase system (PTS) - Halosimplex litoreum
KEGG pathway hlt02060
Organism: Halosimplex litoreum (Prokaryotes > Archaea > Methanobacteriota > Halosimplex)
The steps and any description are KEGG's general ones. This genome's genes are matched to them by orthology.
Class: Environmental Information Processing > Membrane transport

[Interactions and regulation (reference wiring, genes placed by orthology)]
* ptsP activates I7X12_00585 [ptsH] by phosphorylation.

[Genes]
* ptsP (I7X12_00580): phosphoenolpyruvate--protein phosphotransferase [K08483; EC 2.7.3.9]
* I7X12_00585: HPr family phosphocarrier protein [K02784]
